Tricarboxylic acid cycle in Lacipirellula limnantheis

Class: Carbohydrate metabolism. Proteins placed by automatic annotation (unreviewed entries).

Sub-pathway: (S)-malate from fumarate
Step 1 of 1: fumarate hydratase (EC 4.2.1.2). Genes: fumC_1 (I41_03660, A0A517TS61), fumC_2 (I41_34540, A0A517U0V4)
  (S)-malate = fumarate + H2O [RHEA:12460]

Sub-pathway: isocitrate from oxaloacetate
Step 1 of 2: citrate synthase (unknown stereospecificity) (EC 2.3.3.16); citrate (Si)-synthase (EC 2.3.3.1). Genes: gltA2 (I41_06210, A0A517TSW2)
  oxaloacetate + acetyl-CoA + H2O = citrate + CoA + H(+) [RHEA:16845]
Step 1 of 2: citrate synthase (unknown stereospecificity) (EC 2.3.3.16); citrate (Si)-synthase (EC 2.3.3.1); 2-methylcitrate synthase (EC 2.3.3.5). Genes: prpC (I41_50490, A0A517U5A6)
  oxaloacetate + acetyl-CoA + H2O = citrate + CoA + H(+) [RHEA:16845]
  propanoyl-CoA + oxaloacetate + H2O = (2S,3S)-2-methylcitrate + CoA + H(+) [RHEA:23780]
Step 2 of 2: aconitate hydratase (EC 4.2.1.3); 2-methylisocitrate dehydratase (EC 4.2.1.99). Genes: acn (I41_41610, A0A517U2W1)
  citrate = D-threo-isocitrate [RHEA:10336]
  (2S,3R)-3-hydroxybutane-1,2,3-tricarboxylate = 2-methyl-cis-aconitate + H2O [RHEA:17941]

Sub-pathway: succinate from succinyl-CoA (ligase route)
Step 1 of 1: succinate--CoA ligase (ADP-forming) (EC 6.2.1.5); succinate--CoA ligase (GDP-forming) (EC 6.2.1.4). Genes: sucC (I41_22690, A0A517TXI0), sucD (I41_22700, A0A517TXI6)
  succinate + ATP + CoA = succinyl-CoA + ADP + phosphate [RHEA:17661]
  GTP + succinate + CoA = succinyl-CoA + GDP + phosphate [RHEA:22120]
